Secondary metabolism > terpenoids > methylerythritol phosphate (MEP) pathway > 4-hydroxy-3-methylbut-2-enyl diphosphate synthase
Lupinus albus, MapMan bin assignment (PLAZA 5.0)

Identifier: 9.1.2.7
Parent bin: Secondary metabolism > terpenoids > methylerythritol phosphate (MEP) pathway

Genes assigned to this bin (3):
- Lalb_Chr14g0374701
- Lalb_Chr24g0394611
- Lalb_Chr03g0027311
